Phosphatidylglycerol biosynthesis in Enterococcus ratti

Class: Phospholipid metabolism. Proteins placed by automatic annotation (unreviewed entries).

Sub-pathway: phosphatidylglycerol from CDP-diacylglycerol
Step 1 of 2: CDP-diacylglycerol--glycerol-3-phosphate 1-phosphatidyltransferase (EC 2.7.8.5). Genes: RV14_GL000968 (A0A1L8WRU5)
  a CDP-1,2-diacyl-sn-glycerol + sn-glycerol 3-phosphate = a 1,2-diacyl-sn-glycero-3-phospho-(1'-sn-glycero-3'-phosphate) + CMP + H(+) [RHEA:12593]
